AGORA2 Atopobium minutum 10063974: Galactose metabolism
Organism: Atopobium minutum 10063974
3 reactions and 4 genes.

1. UTP-Glucose-1-Phosphate Uridylyltransferase (GALU), EC 2.7.7.9
   D-Glucose 1-phosphate + H+ + UTP <=> Diphosphate + UDPglucose  (cytosol)
   Genes: g.32451.CDS.331

2. UDPglucose 4-Epimerase (UDPG4E), EC 5.1.3.2
   UDPglucose <=> UDP-D-galactose(2-)  (cytosol)
   Genes: g.32451.CDS.606

3. Tagatose-bisphosphate aldolase (TGBPA), EC 4.1.2.40
   D-Tagatose 1,6-biphosphate <=> Dihydroxyacetone phosphate + Glyceraldehyde 3-phosphate  (cytosol)
   Genes: g.32451.CDS.1377 or g.32451.CDS.1024

Genes: g.32451.CDS.331, g.32451.CDS.1377, g.32451.CDS.1024, g.32451.CDS.606